Pathway: Glutathione metabolism - Corynebacterium hindlerae
KEGG pathway chin00480
Organism: Corynebacterium hindlerae (Prokaryotes > Bacteria > Actinomycetota > Corynebacterium)
Genes are placed on KEGG's reference pathway by orthology. The organism may not use every step.
Class: Metabolism > Metabolism of other amino acids

Reactions
- L-Glutamate => gamma-L-Glutamyl-L-cysteine. ATP + L-Glutamate + L-Cysteine <=> ADP + Orthophosphate + gamma-L-Glutamyl-L-cysteine (R00894, EC 6.3.2.2). Catalysed by glutamate---cysteine ligase / carboxylate-amine ligase: J5O04_12340.
- 5-Oxoproline => L-Glutamate. ATP + 5-Oxoproline + 2 H2O <=> ADP + Orthophosphate + L-Glutamate (R00251, EC 3.5.2.9). Catalysed by 5-oxoprolinase (ATP-hydrolysing) subunit A: J5O04_05945.
- Glutathione => Glutathione disulfide. Hydrogen peroxide + 2 Glutathione <=> Glutathione disulfide + 2 H2O (R00274, EC 1.11.1.9). Catalysed by glutathione peroxidase: J5O04_11890.
- Cys-Gly => Glycine + L-Cysteine. Cys-Gly + H2O <=> L-Cysteine + Glycine (R00899, EC 3.4.11.1, 3.4.11.2). Catalysed by leucyl aminopeptidase: J5O04_09950; aminopeptidase N: pepN (J5O04_11245).
- R-S-Cysteinylglycine => S-Substituted L-cysteine + Glycine. R-S-Cysteinylglycine + H2O <=> S-Substituted L-cysteine + Glycine (R04951, EC 3.4.11.1, 3.4.11.2). Catalysed by leucyl aminopeptidase: J5O04_09950; aminopeptidase N: pepN.
- NADP+ => NADPH. Isocitrate + NADP+ <=> 2-Oxoglutarate + CO2 + NADPH + H+ (R00267, EC 1.1.1.42). Catalysed by isocitrate dehydrogenase: J5O04_04115.
- NADP+ => NADPH. 6-Phospho-D-gluconate + NADP+ <=> D-Ribulose 5-phosphate + CO2 + NADPH + H+ (R01528, EC 1.1.1.44). Catalysed by 6-phosphogluconate dehydrogenase: gndA (J5O04_08445).
- NADP+ => NADPH. beta-D-Glucose 6-phosphate + NADP+ <=> D-Glucono-1,5-lactone 6-phosphate + NADPH + H+ (R02736, EC 1.1.1.363, 1.1.1.49). Catalysed by glucose-6-phosphate 1-dehydrogenase: J5O04_07875.
